# dilated cardiomyopathy 2J

Organism: Mus musculus
Source: Rat Genome Database disease ontology annotations
Evidence codes: ISO sequence orthology

A dilated cardiomyopathy characterized by onset of heart failure within the first year of life, with severely reduced left ventricular ejection fractions that has material basis in homozygous or compound heterozygous mutation in the FLII gene on chromosome 17p11.2.

Genes annotated directly (1):
- Flii (flightless I actin binding protein): ISO from OMIM; ISO from ClinVar PMID:10862770

Identifier: DOID:0061414
Synonyms: CMD2J; Dilated Cardiomyopathy 2J
Parent terms: is a autosomal recessive disease; is a dilated cardiomyopathy
